Organism: Setaria viridis
Source: MapMan bin assignment (PLAZA 5.0)

Genes assigned to this bin (1):
- LOC117862198 (protein HIGH CHLOROPHYLL FLUORESCENCE PHENOTYPE 244, chloroplastic)

MapMan bin: Photosynthesis > photophosphorylation > photosystem II > assembly > HCF244-OHP assembly factor complex > scaffold component HCF244
Identifier: 1.1.1.3.7.1
Parent bin: Photosynthesis > photophosphorylation > photosystem II > assembly > HCF244-OHP assembly factor complex
